Organism: Homo sapiens
Evidence: text mining, prediction, high-throughput screens or automatic expansion of pathway diagrams; not curated as such by hand

Text-mined or predicted regulation:
1. Transcription factors without a cited paper, each regulates transcription of [this gene product]: EGR1 [PAZAR, DoRothEA confidence D]

Intercellular roles and location: cell surface, plasma membrane, receptor, transmembrane

Target: OR10AG1
Identifier: Q8NH19
Protein name: Olfactory receptor 10AG1